# DNA replication - Lentibacillus sp. CBA3610
KEGG pathway lex03030
Organism: Lentibacillus sp. CBA3610 (Prokaryotes > Bacteria > Bacilli > Lentibacillus)
Genes are placed on KEGG's reference pathway by orthology. The organism may not use every step.
Only part of this genome's gene assignments is listed here.
Class: Genetic Information Processing > Replication and repair

[Genes]
* ligA (Len3610_19760): DNA ligase (NAD+) [K01972; EC 6.5.1.2]
* dnaB (Len3610_15575): replicative DNA helicase [K02314; EC 5.6.2.3]
* polA (Len3610_08640): DNA polymerase I [K02335; EC 2.7.7.7]
* dnaN (Len3610_15720): DNA polymerase III subunit beta [K02338; EC 2.7.7.7]
* holA (Len3610_07790): DNA polymerase III subunit delta [K02340; EC 2.7.7.7]
* holB (Len3610_15945): DNA polymerase III subunit delta' [K02341; EC 2.7.7.7]
* dnaX (Len3610_15895): DNA polymerase III subunit gamma/tau [K02343; EC 2.7.7.7]
